L-arginine biosynthesis in Penicillium camemberti FM 013

Class: Amino-acid biosynthesis. Proteins placed by automatic annotation (unreviewed entries).

Sub-pathway: L-arginine from L-ornithine and carbamoyl phosphate
Step 3 of 3: argininosuccinate lyase (EC 4.3.2.1). Genes: PCAMFM013_S004g000253 (A0A0G4P1Y6)
  2-(N(omega)-L-arginino)succinate = fumarate + L-arginine [RHEA:24020]

Sub-pathway: N(2)-acetyl-L-ornithine from L-glutamate
Step 1 of 4: amino-acid N-acetyltransferase (EC 2.3.1.1). Genes: PCAMFM013_S007g000443 (A0A0G4P844)
  L-glutamate + acetyl-CoA = N-acetyl-L-glutamate + CoA + H(+) [RHEA:24292]
Step 1 of 4: amino-acid N-acetyltransferase (EC 2.3.1.1); glutamate N-acetyltransferase (EC 2.3.1.35). Genes: PCAMFM013_S029g000087 (A0A0G4PRC1)
  L-glutamate + acetyl-CoA = N-acetyl-L-glutamate + CoA + H(+) [RHEA:24292]
  N(2)-acetyl-L-ornithine + L-glutamate = N-acetyl-L-glutamate + L-ornithine [RHEA:15349]

Not placed at a step:
Other members. Genes: PCAMFM013_S002g000090 (A0A0G4NVX9), PCAMFM013_S011g000254 (A0A0G4PD59), PCAMFM013_S017g000239 (A0A0G4PJ70)
